Glycerolipid metabolism in unclassified Bacteroidales (metagenomic species pangenome msp_2011)
Subsystem of Gut microbiome atlas model msp_2011, a genome-scale metabolic model of unclassified Bacteroidales (metagenomic species pangenome msp_2011). It holds 7 reactions.
The model file names no subsystems; reactions are grouped by the subsystem or pathway that their identifiers have in BiGG, VMH, KEGG or MetaCyc, so a group may be only a fragment of its pathway.

1. Glycerol:NAD+ oxidoreductase, EC 1.1.1.1, 1.1.1.2, 1.1.1.21, 1.1.1.72
   NADH + H+ + D-Glyceraldehyde -> NAD + Glycerol  (cytosol)

2. Glycerol:NADP+ oxidoreductase, EC 1.1.1.1, 1.1.1.2, 1.1.1.21, 1.1.1.72
   NADPH + H+ + D-Glyceraldehyde -> NADP + Glycerol  (cytosol)

3. ATP:1,2-diacylglycerol 3-phosphotransferase, EC 2.7.1.107
   ATP + 1,2-Diacyl-sn-glycerol -> ADP + 1,2-diacyl-sn-glycerol 3-phosphate  (cytosol)

4. 1-acylglycerol-3-phosphate O-acyltransferase, EC 2.3.1.51
   1-Acyl-sn-glycerol 3-phosphate + Acyl-CoA -> CoA + 1,2-diacyl-sn-glycerol 3-phosphate  (cytosol)

5. 1,2-Diacyl-sn-glycerol acylhydrolase, EC 3.1.1.3, 3.1.1.79
   H2O + 1,2-Diacyl-sn-glycerol -> Carboxylic acid + H+ + Glyceride  (cytosol)

6. UDP-sulfoquinovose:diacylglycerol alpha-D-sulfoquinovosyltransferase, EC 2.4.1.-
   UDP-6-sulfoquinovose + 1,2-Diacyl-sn-glycerol <-> UDP + SQDG  (cytosol)

7. Digalactosyl-diacylglycerol galactohydrolase, EC 3.2.1.22
   H2O + DGDG -> Galactose + MGDG  (cytosol)